Organism: Vanilla planifolia
Source: MapMan bin assignment (PLAZA 5.0)

HRD1 E3 ligase complex (13):
HPP92_015399 HPP92_018151 HPP92_011088 HPP92_004703 HPP92_019826 HPP92_011105 HPP92_007952 HPP92_026997 HPP92_020539 HPP92_007932 HPP92_015263 HPP92_018119 HPP92_019825

Substrate extraction (3):
HPP92_011137, HPP92_024447, HPP92_028037

Substrate processing (4):
HPP92_001848 HPP92_011677 HPP92_011736 HPP92_023626

Delivery to (8):
HPP92_002452, HPP92_013217, HPP92_021912, HPP92_013261, HPP92_018543, HPP92_013260, HPP92_013218, HPP92_022691

MapMan bin: Protein homeostasis > ubiquitin-proteasome system > membrane-associated protein degradation > ER-associated protein degradation (ERAD)
Identifier: 19.2.4.2
Parent bin: Protein homeostasis > ubiquitin-proteasome system > membrane-associated protein degradation
Child terms with annotated genes: Protein homeostasis > ubiquitin-proteasome system > membrane-associated protein degradation > ER-associated protein degradation (ERAD) > HRD1 E3 ubiquitin ligase complex (13); Protein homeostasis > ubiquitin-proteasome system > membrane-associated protein degradation > ER-associated protein degradation (ERAD) > substrate extraction (3); Protein homeostasis > ubiquitin-proteasome system > membrane-associated protein degradation > ER-associated protein degradation (ERAD) > substrate processing (4); Protein homeostasis > ubiquitin-proteasome system > membrane-associated protein degradation > ER-associated protein degradation (ERAD) > delivery to proteasome (8)
